Glycoside Hydrolase family GH68
===============================

CAZy family.
Mechanism: Retaining a
Clan: GH-J
3D Structure Status: 5-fold β-propeller
Catalytic Nucleophile/Base: Asp
Catalytic Proton Donor: Glu
Note: Subfamiles established in (Hornung and Terrapon, 2024) [PMID:37585436]

Activities (name, then the residues and bonds around the reacting bond, then the reactant):
EC 3.2.1.26: sucrose b-2,1-fructosidase [bDFruf 2,1 aDGlcp] H2O
EC 2.4.1.9: inulosucrase [bDFruf 2,1 bDFruf 2,1 bDFruf a-2,1-aDGlcp]
EC 2.4.1.10: levansucrase [bDFruf 2,6 bDFruf 2,6 bDFruf a-2,1-aDGlcp]
Characterized enzymes:
inulosucrase (InuHj; HacjB3_04715), EC 2.4.1.9 - Halalkalicoccus jeotgali B3; GenBank ADJ14334.1; UniProt D8J9C2; PDB 7BJ4, 7BJ5, 7BJC; subfamily 2
inulosucrase (HmcIsc), EC 2.4.1.9 - Halomicrobium sp. IBSBa; GenBank WP_208628167.1; subfamily 2
levansucrase (Ftf), EC 2.4.1.10 - Actinomyces naeslundii ATCC 12104 WVU45; GenBank AAG09737.1; UniProt Q9EVD6; subfamily 2
β-fructofuranosidase (Bff), EC 3.2.1.26, 2.4.1.10 - Arthrobacter globiformis IFO 3062; GenBank BAD18121.1; UniProt Q75UJ7; subfamily 2
β-fructofuranosidase (Bff; BffA; ArFFase), EC 3.2.1.26 - Arthrobacter sp. K-1; GenBank BAB72022.1; UniProt Q8VW87; PDB 3VSR, 3VSS, 3WPU, 3WPV, 3WPY, 3WPZ; subfamily 2
levansucrase (SacB), EC 2.4.1.10 - Bacillus amyloliquefaciens; GenBank CAA37179.1; UniProt P21130; subfamily 1
levansucrase (SacB), EC 2.4.1.10 - Bacillus amyloliquefaciens MS941; GenBank ACD39394.1; UniProt B2ZHW0; subfamily 1
levansucrase (Bl_SacB), EC 2.4.1.10 - Bacillus licheniformis 8-37-0-1; GenBank AGZ16261.1; UniProt H6UZK4; subfamily 1
levansucrase (LsbL), EC 2.4.1.10 - Bacillus licheniformis BK1; GenBank ATJ00090.1; UniProt A0A291NLD6; subfamily 1
levansucrase (LsbL), EC 2.4.1.10 - Bacillus licheniformis BK2; GenBank ATJ00091.1; UniProt A0A291NLD3; subfamily 1
levansucrase (SacB,BSUW23_16930), EC 2.4.1.10 - Bacillus spizizenii str. W23; GenBank ADM39421.1; UniProt E0U3I0; subfamily 1
levansucrase (SacB;BSU34450), EC 2.4.1.10 - Bacillus subtilis subsp. subtilis str. 168; GenBank CAA26513.1; UniProt A0PFL2, P05655; PDB 1OYG, 1PT2, 2VDT, 3BYJ, 3BYK, 3BYL, 3BYN, 6PWQ, 6VHQ; subfamily 1
β-fructosyltransferase (BiBftA; Bind_2021), EC 2.4.1.10 - Beijerinckia indica subsp. indica ATCC 9039; GenBank ACB95643.1; UniProt B2IF78; PDB 6M0D, 6M0E, 8I2Q, 8I2R; subfamily 2
levansucrase (Brs-LS; EH206_19850), EC 2.4.1.10 - Brenneria nigrifluens ATCC 13028; GenBank QCR06203.1; UniProt A0A2U1UP91, G7LSK3; PDB 7EHR, 7EHS, 7EHT, 7FDZ; subfamily 2
levansucrase, EC 2.4.1.10 - Clostridium arbusti SL206; GenBank WP_010237336.1; subfamily 1
levansucrase (LsC; EAM_3468), EC 2.4.1.10 - Erwinia amylovora ATCC 49946; GenBank CBJ48143.1; UniProt A0A0M3KKU6, D4IGH9; PDB 4D47; subfamily 2
levansucrase (Lsc), EC 2.4.1.10 - Erwinia amylovora EA7/74; GenBank AAO96385.1; UniProt Q46654; subfamily 2
levansucrase (LsC; EtLsc; ETA_34670), EC 2.4.1.10 - Erwinia tasmaniensis Et1/99; GenBank CAO98513.1; UniProt B2VCC3; PDB 6FRW, 6RV5, 7OSO; subfamily 2
levansucrase (FtfA), EC 2.4.1.10 - Fructilactobacillus sanfranciscensis TMW 1.392; GenBank CAD48195.1; UniProt Q70XJ9; subfamily 1
levansucrase (SacB;SurB), EC 2.4.1.10 - Geobacillus stearothermophilus ATCC 12980; GenBank AAB97111.1; UniProt P94468; subfamily 1
levansucrase (LsdA), EC 2.4.1.10 - Gluconacetobacter diazotrophicus PAL3; GenBank AAW47883.1; UniProt Q43998, Q5I5I3; subfamily 2
levansucrase (LdsA), EC 2.4.1.10 - Gluconacetobacter diazotrophicus SRT4; GenBank AAB36606.1; UniProt Q43998, Q5I5I3; PDB 1W18; subfamily 2
levansucrase (A0U94_11845), EC 2.4.1.10 - Gluconobacter albidus TMW2.1191; GenBank AQS91558.1; UniProt A0A149SZ56; subfamily 2
levansucrase (LevS), EC 2.4.1.10 - Gluconobacter cerinus DSM 9533; GenBank CCG47845.1; UniProt I0JTT2; subfamily 2
levansucrase (GOX0873), EC 2.4.1.10 - Gluconobacter oxydans 621H; GenBank AAW60646.1; subfamily 2
levansucrase (LevS), EC 2.4.1.10 - Gluconobacter sp. TMW 2.1191; GenBank CCG47846.1; UniProt I0JTT3; subfamily 2
levansucrase (LevS), EC 2.4.1.10 - Gluconobacter sp. TMW 2.767; GenBank CCG47844.1; UniProt I0JTT1; subfamily 2
inulosucrase (Sacc_2; inuBK; BkAM31D_09515), EC 2.4.1.9 - Halalkalibacter krulwichiae AM31D; GenBank ARK30072.1; UniProt A0A1X9MHU5; subfamily 2
levansucrase (LsxA), EC 2.4.1.10 - Komagataeibacter xylinus NCI1005; GenBank BAA93720.1; UniProt Q9LBX1; subfamily 2
inulosucrase (InuCA; HPT00_09785), EC 2.4.1.9 - Lactobacillus crispatus Mu5; GenBank XVJ73692.1; UniProt A0A4Q0LP52; subfamily 1
levansucrase (LevG), EC 2.4.1.10 - Lactobacillus gasseri DSM 20077; GenBank ACZ67287.1; UniProt D3WYW0; subfamily 1
inulosucrase (InuGB), EC 2.4.1.9 - Lactobacillus gasseri DSM 20604; GenBank ACZ67286.1; UniProt D3WYV9; subfamily 1
inulosucrase (FOC57_05775; Laje-ISase), EC 2.4.1.9 - Lactobacillus jensenii FDAARGOS_749; GenBank QGR96269.1; subfamily 1
inulosucrase (InuJ;LJ0913), EC 2.4.1.9 - Lactobacillus johnsonii NCC 533; GenBank AAS08734.1; UniProt Q74K42; PDB 2YFR, 2YFS, 2YFT; subfamily 1
inulosucrase (IslA), EC 2.4.1.9 - Leuconostoc citreum CW28; GenBank AAO25086.1; UniProt Q7X481; subfamily 1
levansucrase (M1FT), EC 2.4.1.10 - Leuconostoc mesenteroides B-512FMC; GenBank AAT81165.1; UniProt Q5IS34; subfamily 2
levansucrase (LmLEVS), EC 2.4.1.10 - Leuconostoc mesenteroides MTCC 10508; GenBank QAU55073.1; UniProt A0A481MY41; subfamily 1
levansucrase (LevS), EC 2.4.1.10 - Leuconostoc mesenteroides NRRL B-512 F; GenBank AAY19523.1; UniProt Q1L7R6; subfamily 1
levansucrase (LevC;LEUM_1410), EC 2.4.1.10 - Leuconostoc mesenteroides subsp. mesenteroides ATCC 8293; GenBank ABJ62503.1; UniProt Q03WB9; subfamily 1
inulosucrase (Inu;FtfA), EC 2.4.1.9 - Limosilactobacillus reuteri 121; GenBank AAN05575.1; UniProt A0A7X2FZN4, Q8GP32; PDB 8XVP, 8XVQ, 8XVR; subfamily 1
levansucrase (Lev;FtfB), EC 2.4.1.10 - Limosilactobacillus reuteri 121; GenBank AAO14618.1; UniProt Q8GGV4; subfamily 1
invertase (InvDz13; LsdA; RS82_03451), EC 3.2.1.26 - Microbacterium trichothecenolyticum DSM 8608; GenBank KJL40835.1; subfamily 2
inulosucrase (NdiS), EC 2.4.1.9 - Neobacillus drentensis 57N; GenBank BEH79729.1; UniProt A0AA86MC06; subfamily 2
levansucrase (Saro_1879), EC 2.4.1.10 - Novosphingobium aromaticivorans DSM 12444; GenBank ABD26319.1; subfamily 2
levansucrase (SacB), EC 2.4.1.10 - Paenibacillus polymyxa P3; GenBank CAB39327.1; UniProt Q9Z5E5; subfamily 1
levansucrase (BgramDRAFT_4066), EC 2.4.1.10 - Paraburkholderia graminis C4D1M; GenBank EDT09014.1; subfamily 2
levansucrase (SacB; BMD_1536; LS19), EC 2.4.1.10 - Priestia megaterium DSM 319; GenBank ADF38395.1; UniProt D5DC07; PDB 3OM2, 3OM4, 3OM5, 3OM6, 3OM7; subfamily 1
levansucrase (LscA), EC 2.4.1.10 - URL Pseudomonas chlororaphis subsp. aurantiaca S-4380; GenBank AAL09386.1; UniProt Q93FU9; subfamily 2
levansucrase (LscA; Lsc), EC 2.4.1.10 - Pseudomonas savastanoi pv. glycinea PG4180; GenBank AAC36056.1; UniProt O52408; subfamily 2
levansucrase (LscC), EC 2.4.1.10 - Pseudomonas savastanoi pv. glycinea PG4180; GenBank AAK49952.1; UniProt Q93TM1; subfamily 2
levansucrase (LscB), EC 2.4.1.10 - Pseudomonas savastanoi pv. glycinea PG4180; GenBank AAK49951.1; UniProt Q71RT3; subfamily 2
levansucrase (Lsc), EC 2.4.1.10 - Pseudomonas savastanoi pv. phaseolicola; GenBank AAC36063.1; UniProt O68609; subfamily 2
levansucrase (Lsc1;Lsc-1;PSPTO1453), EC 2.4.1.10 - Pseudomonas syringae pv. tomato str. DC3000; GenBank AAO54974.1; UniProt Q886X2; subfamily 2
levansucrase (Lsc2;Lsc-2;PSPTO2305), EC 2.4.1.10 - Pseudomonas syringae pv. tomato str. DC3000; GenBank AAO55819.1; UniProt Q883P5; subfamily 2
levansucrase (Lsc3; Lsc-3; PSPTOA0032), EC 2.4.1.10 - Pseudomonas syringae pv. tomato str. DC3000; GenBank AAO59056.1; UniProt K8DVC5, Q88BN6; subfamily 2
levansucrase, EC 2.4.1.10 - Rahnella aquatilis; GenBank AAK14794.1; UniProt Q9AEX9; subfamily 2
levansucrase (LsrA; RaLsrA; SacB; LS4), EC 2.4.1.10 - Rahnella aquatilis ATCC 33071; GenBank AAC36458.1; UniProt O54435; subfamily 2
β-fructofuranosidase (FosA), EC 3.2.1.26 - Salipaludibacillus agaradhaerens WDG185; GenBank ATN45517.1; UniProt A0A2D1CSM3; subfamily 2
inulosucrase (InuO), EC 2.4.1.9 - Salipaludibacillus agaradhaerens WDG185; GenBank ATN45518.1; UniProt A0A2D1CSM2; subfamily 2
levansucrase (FTF), EC 2.4.1.10 - Streptococcus mutans GS5; GenBank AAA88584.1; UniProt P11701; subfamily 1
levansucrase (Ftf), EC 2.4.1.10 - Streptococcus salivarius ATCC 25975; GenBank AAA71925.1; UniProt A0A0F3HMB8, Q55242; subfamily 1
inulosucrase (HugO; SSQG_06791), EC 2.4.1.9 - Streptomyces viridochromogenes DSM 40736; GenBank EFL36273.1; UniProt D9X8L9; subfamily 2
levansucrase (VIBNA; PN96_15895), EC 2.4.1.10 - Vibrio natriegens NBRC 15636 = ATCC 14048 = DSM 759; GenBank ALR17476.1; subfamily 2
fructansucrase (Ftf), EC 2.4.1.9 - Weissella confusa MBFCNC-2(1); GenBank ADB27748.1; UniProt D2WS87; subfamily 1
levansucrase (SucE2), EC 2.4.1.10 - Zymomonas mobilis; GenBank BAA04475.1; UniProt P0DJA3; subfamily 2
β-fructofuranosidase / invertase B (SacC,InvB,SucE3), EC 3.2.1.26 - Zymomonas mobilis subsp. mobilis ATCC 10988; GenBank AAA61488.1; UniProt F8DT27, Q60115; subfamily 2
levansucrase (LevU;Zm-Lev;Zmob_0914), EC 2.4.1.10 - Zymomonas mobilis subsp. mobilis ATCC 10988; GenBank AAA27695.1; UniProt C5TDK4, F8DT26; PDB 9IBS; subfamily 2
levansucrase (LSZm; ZZ6_0875), EC 2.4.1.10 - Zymomonas mobilis subsp. mobilis ATCC 29191; GenBank AFN56768.1; subfamily 2
β-fructofuranosidase (FFZm; ZZ6_0874), EC 3.2.1.26 - Zymomonas mobilis subsp. mobilis ATCC 29191; GenBank AFN56767.1; subfamily 2
β-fructofuranosidase / invertase B (SacC; InvB; SucE3; ZMO0375), EC 3.2.1.26 - Zymomonas mobilis subsp. mobilis ZM4 = ATCC 31821; GenBank AAV88999.1; UniProt P0DJA4; subfamily 2
levansucrase (SacB;LevU;ZMO0374;SucE2), EC 2.4.1.10 - Zymomonas mobilis subsp. mobilis ZM4 = ATCC 31821; GenBank AAV88998.1; UniProt P0DJA3; subfamily 2